Organism: Rattus norvegicus (translated from human by orthology)

Regulation collected from pathway and interaction resources:
- Srpk1 activates [this gene product] [BioGRID, HINT, HPRD, InnateDB, IntAct, PhosphoPoint, Wang; PMID 12417631, 23602568, 32707033, 33961781, 9472028]
- Gsk3b activates [this gene product] [NetworKIN, SPIKE, Wang; PMID 17570479, 17145710, 17353931]
- Srsf2 (Serine/arginine-rich splicing factor 2) activates [this gene product] [HPRD, SPIKE, Wang; PMID 8261509, 16713569]
- Cdk2 acts on [this gene product] [HPRD, PhosphoSite, iPTMnet, phosphoELM; PMID 33811140]
- Fus activates [this gene product] [SIGNOR; PMID 26124092]
- Mapk8 activates [this gene product] [NetworKIN, PhosphoNetworks, Wang; PMID 17570479]
- Prkd2 (Serine/threonine-protein kinase D2) acts on [this gene product] [PhosphoPoint, SPIKE; PMID 15231748]
- Signalling regulators without a cited paper, each activates [this gene product]: A0A8I6A9Y1, Map3k7, Nek6, U2af1 [Wang]; A6IP60 [PhosphoNetworks, PhosphoSite, Wang]; Akt1, D4A5V8, Prkcz, Wee1 [PhosphoNetworks, Wang]
- Binding partners, no direction known: A0A0G2JZP9 [HPRD, SPIKE; PMID 15231748]; A0A8I5Y0P5 [HPRD, SPIKE; PMID 15231748]; A0A8I5ZR44 [HINT, Wang; PMID 21113136, 25555158, 26828962, 30975767, 33446560, 33961781, 35271311, 38196034, 38778104]; A0A8I6A3U2 [BioGRID, HINT, HPRD, Wang; PMID 9826776, 25555158, 30975767, 33961781, 35271311, 38196034]; A0A8J8XB26 [HINT, HPRD; PMID 14765198, 33961781]; A6HSS3 [BioGRID, HPRD; PMID 12193588]; A6JKJ9 [HINT, Wang; PMID 19325628, 25555158, 26828962, 30975767, 33446560, 33961781, 38196034, 38778104]; App [HINT, InnateDB; PMID 21244100, 21832049]; Cep63 [HINT, SPIKE; PMID 35709258, 17145710]; Clk2 [HINT, HuRI, InnateDB, IntAct, Lit-BM-17; PMID 33961781, 21988832, 32296183]; Gemin2 [HINT, HPRD; PMID 26828962, 33961781, 9447963]; Nudt21 [BioGRID, HPRD, SPIKE; PMID 14561889, 16713569]; Rnf11l2 [HPRD, SPIKE; PMID 15231748]; Rnps1 [HINT, IntAct, SPIKE; PMID 17353931, 26496610, 33961781, 17145710]; Scaf11 [HPRD, SPIKE; PMID 9447963, 16713569]; Skil [HPRD, SPIKE; PMID 15231748]; Smad1 [HPRD, SPIKE; PMID 15231748]; Smad2 [HPRD, SPIKE; PMID 15231748]; Smad3 [HPRD, SPIKE; PMID 15231748]; Smad4 [HPRD, SPIKE; PMID 15231748]; Smad5 [HPRD, SPIKE; PMID 15231748]; Smad9 [HPRD, SPIKE; PMID 15231748]; Smn1 [DIP, HINT, IntAct; PMID 26828962, 19928837, 33961781, 35271311]; Snrpa [HINT, Wang; PMID 33961781, 35271311]; Snrpb [HINT, Wang; PMID 19325628, 25555158, 26828962, 30975767, 33446560, 33961781, 35271311, 38196034, 38778104]; Snrpb2 [HINT, Wang; PMID 33961781, 35271311]; Snrpc [BioGRID, HINT, HPRD, Wang; PMID 9826776, 25555158, 30975767, 33961781, 35271311, 38196034]; Snrpd1 [HINT, Wang; PMID 21113136, 25555158, 26828962, 30975767, 33446560, 33961781, 38196034, 38778104]; Snrpd2l [HINT, Wang; PMID 21113136, 25555158, 26828962, 30975767, 33446560, 33961781, 35271311, 38196034, 38778104]; Snrpe [HINT, Wang; PMID 25555158, 26828962, 30975767, 33446560, 33961781, 38196034, 38778104]
- Binding partners, no direction known: Snrpel1 [HINT, Wang; PMID 25555158, 26828962, 30975767, 33446560, 33961781, 38196034, 38778104]; Snrpepl2 [HINT, Wang; PMID 25555158, 26828962, 30975767, 33446560, 33961781, 38196034, 38778104]; Snrpg [HINT, Wang; PMID 25555158, 26828962, 30975767, 33446560, 33961781, 38196034, 38778104]; Snrpg [HINT, Wang; PMID 25555158, 26828962, 30975767, 33446560, 33961781, 38196034, 38778104]; Snrpg-ps8 [HINT, Wang; PMID 25555158, 26828962, 30975767, 33446560, 33961781, 38196034, 38778104]; Srpk2 [HINT, InnateDB, IntAct, Lit-BM-17; PMID 23602568, 32707033, 33961781, 9472028, 22365833, 26167880]; Srsf1 [HINT, HPRD, IntAct, Lit-BM-17; PMID 18559666, 33961781, 9685421, 9799243]; Wbp4 [DOMINO, SPIKE; PMID 16055720]; Zranb2 [HPRD, Lit-BM-17; PMID 11448987]

Target: B2RZ74
Identifier: B2RZ74